MapMan bin: Enzyme classification > EC_3 hydrolases
Species: Hordeum vulgare
Database: MapMan bin assignment (PLAZA 5.0)
Identifier: 50.3
Parent bin: Enzyme classification
Child terms with annotated genes: Enzyme classification > EC_3 hydrolases > EC_3.1 hydrolase acting on ester bond (18); Enzyme classification > EC_3 hydrolases > EC_3.2 glycosylase (175); Enzyme classification > EC_3 hydrolases > EC_3.4 hydrolase acting on peptide bond (peptidase) (51); Enzyme classification > EC_3 hydrolases > EC_3.5 hydrolase acting on carbon-nitrogen bond, other than peptide bond (2); Enzyme classification > EC_3 hydrolases > EC_3.6 hydrolase acting on acid anhydride (27)

Enzyme classification > EC_3 hydrolases > EC_3.1 hydrolase acting on ester bond (18):
- Horvu_MOREX_7H01G495400
- Horvu_MOREX_4H01G515300
- Horvu_MOREX_2H01G699800
- Horvu_MOREX_7H01G652500
- Horvu_MOREX_2H01G699500
- Horvu_MOREX_2H01G698500
- Horvu_MOREX_3H01G027200
- Horvu_MOREX_2H01G698600
- Horvu_MOREX_1H01G352100
- Horvu_MOREX_3H01G027300
- Horvu_MOREX_2H01G698700
- Horvu_MOREX_6H01G081300
- Horvu_MOREX_1H01G488900
- Horvu_MOREX_3H01G639500
- Horvu_MOREX_4H01G534700
- Horvu_MOREX_2H01G722100
- Horvu_MOREX_2H01G699400
- Horvu_MOREX_Un01G013300

Enzyme classification > EC_3 hydrolases > EC_3.2 glycosylase (175):
Horvu_MOREX_2H01G294700 Horvu_MOREX_3H01G643900 Horvu_MOREX_4H01G303400 Horvu_MOREX_7H01G632000 Horvu_MOREX_3H01G455100 Horvu_MOREX_3H01G006200 Horvu_MOREX_2H01G294900 Horvu_MOREX_3H01G644100 Horvu_MOREX_3H01G645400 Horvu_MOREX_4H01G367600 Horvu_MOREX_7H01G006600 Horvu_MOREX_5H01G662200 Horvu_MOREX_5H01G441500 Horvu_MOREX_1H01G510800 Horvu_MOREX_5H01G398900 Horvu_MOREX_4H01G039400 Horvu_MOREX_4H01G382200 Horvu_MOREX_2H01G493600 Horvu_MOREX_3H01G485700 Horvu_MOREX_7H01G731000 Horvu_MOREX_5H01G511100 Horvu_MOREX_3H01G642400 Horvu_MOREX_4H01G039500 Horvu_MOREX_1H01G071300 Horvu_MOREX_2H01G139800
Horvu_MOREX_3H01G268800 Horvu_MOREX_1H01G474000 Horvu_MOREX_1H01G070600 Horvu_MOREX_3H01G551100 Horvu_MOREX_4H01G391100 Horvu_MOREX_3H01G477100 Horvu_MOREX_5H01G456600 Horvu_MOREX_3H01G324300 Horvu_MOREX_3H01G679500 Horvu_MOREX_7H01G562600 Horvu_MOREX_3H01G560400 Horvu_MOREX_5H01G679000 Horvu_MOREX_6H01G215800 Horvu_MOREX_7H01G510600 Horvu_MOREX_1H01G370700 Horvu_MOREX_5H01G079600 Horvu_MOREX_3H01G485600 Horvu_MOREX_5H01G424600 Horvu_MOREX_3H01G157800 Horvu_MOREX_4H01G387500 Horvu_MOREX_1H01G275400 Horvu_MOREX_5H01G472100 Horvu_MOREX_5H01G456400 Horvu_MOREX_1H01G199900 Horvu_MOREX_3H01G640900
Horvu_MOREX_7H01G320900 Horvu_MOREX_2H01G633000 Horvu_MOREX_6H01G584200 Horvu_MOREX_1H01G097600 Horvu_MOREX_Un01G000600 Horvu_MOREX_7H01G444000 Horvu_MOREX_2H01G587200 Horvu_MOREX_5H01G294800 Horvu_MOREX_1H01G195900 Horvu_MOREX_1H01G071000 Horvu_MOREX_3H01G604700 Horvu_MOREX_7H01G275000 Horvu_MOREX_1H01G071900 Horvu_MOREX_3H01G400300 Horvu_MOREX_5H01G564700 Horvu_MOREX_5H01G148100 Horvu_MOREX_6H01G513000 Horvu_MOREX_6H01G056400 Horvu_MOREX_2H01G664900 Horvu_MOREX_6H01G497800 Horvu_MOREX_3H01G234000 Horvu_MOREX_5H01G000700 Horvu_MOREX_1H01G089400 Horvu_MOREX_1H01G510700 Horvu_MOREX_4H01G020000
Horvu_MOREX_5H01G612500 Horvu_MOREX_3H01G647300 Horvu_MOREX_3H01G421700 Horvu_MOREX_3H01G640800 Horvu_MOREX_7H01G562400 Horvu_MOREX_2H01G676100 Horvu_MOREX_5H01G564000 Horvu_MOREX_5H01G565200 Horvu_MOREX_2H01G585500 Horvu_MOREX_1H01G089500 Horvu_MOREX_7H01G304600 Horvu_MOREX_2H01G493900 Horvu_MOREX_2H01G754900 Horvu_MOREX_1H01G070300 Horvu_MOREX_2H01G408000 Horvu_MOREX_7H01G562100 Horvu_MOREX_3H01G208200 Horvu_MOREX_5H01G483300 Horvu_MOREX_3H01G485300 Horvu_MOREX_3H01G228400 Horvu_MOREX_1H01G070700 Horvu_MOREX_5H01G426500 Horvu_MOREX_2H01G754800 Horvu_MOREX_7H01G458500 Horvu_MOREX_3H01G680200
Horvu_MOREX_4H01G353800 Horvu_MOREX_2H01G716100 Horvu_MOREX_4H01G095100 Horvu_MOREX_3H01G158400 Horvu_MOREX_2H01G585400 Horvu_MOREX_1H01G511100 Horvu_MOREX_1H01G598300 Horvu_MOREX_2H01G437400 Horvu_MOREX_7H01G535200 Horvu_MOREX_7H01G064700 Horvu_MOREX_Un01G000700 Horvu_MOREX_3H01G642200 Horvu_MOREX_4H01G095300 Horvu_MOREX_2H01G754400 Horvu_MOREX_1H01G430600 Horvu_MOREX_3H01G041900 Horvu_MOREX_4H01G014700 Horvu_MOREX_Un01G057800 Horvu_MOREX_7H01G344700 Horvu_MOREX_3H01G516500 Horvu_MOREX_7H01G390900 Horvu_MOREX_7H01G528400 Horvu_MOREX_7H01G561800 Horvu_MOREX_1H01G432400 Horvu_MOREX_2H01G117400
Horvu_MOREX_3H01G605000 Horvu_MOREX_6H01G130600 Horvu_MOREX_1H01G364800 Horvu_MOREX_5H01G501600 Horvu_MOREX_5H01G457400 Horvu_MOREX_3H01G640600 Horvu_MOREX_7H01G015300 Horvu_MOREX_1H01G470000 Horvu_MOREX_5H01G457000 Horvu_MOREX_3H01G643000 Horvu_MOREX_3H01G645200 Horvu_MOREX_5H01G564200 Horvu_MOREX_7H01G540300 Horvu_MOREX_1H01G598000 Horvu_MOREX_4H01G502500 Horvu_MOREX_4H01G182900 Horvu_MOREX_1H01G363300 Horvu_MOREX_1H01G072200 Horvu_MOREX_2H01G656500 Horvu_MOREX_3H01G643500 Horvu_MOREX_5H01G284400 Horvu_MOREX_5H01G566800 Horvu_MOREX_1H01G275600 Horvu_MOREX_5H01G457100 Horvu_MOREX_4H01G055300
Horvu_MOREX_2H01G742800 Horvu_MOREX_7H01G615200 Horvu_MOREX_5H01G493500 Horvu_MOREX_5H01G356900 Horvu_MOREX_2H01G754500 Horvu_MOREX_5H01G698800 Horvu_MOREX_2H01G625300 Horvu_MOREX_3H01G604500 Horvu_MOREX_3H01G643400 Horvu_MOREX_2H01G155800 Horvu_MOREX_1H01G071800 Horvu_MOREX_7H01G148100 Horvu_MOREX_3H01G675100 Horvu_MOREX_1H01G520800 Horvu_MOREX_3H01G555900 Horvu_MOREX_5H01G051900 Horvu_MOREX_1H01G123900 Horvu_MOREX_5H01G564300 Horvu_MOREX_5H01G293000 Horvu_MOREX_6H01G221200 Horvu_MOREX_6H01G100200 Horvu_MOREX_2H01G664800 Horvu_MOREX_1H01G398400 Horvu_MOREX_5H01G564800 Horvu_MOREX_7H01G453500

Enzyme classification > EC_3 hydrolases > EC_3.4 hydrolase acting on peptide bond (peptidase) (51):
Horvu_MOREX_1H01G031900 Horvu_MOREX_1H01G264100 Horvu_MOREX_1H01G381100 Horvu_MOREX_1H01G418600 Horvu_MOREX_1H01G547000 Horvu_MOREX_1H01G596900 Horvu_MOREX_2H01G055700 Horvu_MOREX_2H01G055800 Horvu_MOREX_2H01G055900 Horvu_MOREX_2H01G056000 Horvu_MOREX_2H01G074100 Horvu_MOREX_2H01G499300 Horvu_MOREX_2H01G586700 Horvu_MOREX_2H01G599400 Horvu_MOREX_2H01G715500 Horvu_MOREX_2H01G753900 Horvu_MOREX_2H01G765600 Horvu_MOREX_2H01G770000 Horvu_MOREX_3H01G075200 Horvu_MOREX_3H01G178800 Horvu_MOREX_3H01G179400 Horvu_MOREX_3H01G317900 Horvu_MOREX_3H01G546400 Horvu_MOREX_3H01G569900 Horvu_MOREX_3H01G648100
Horvu_MOREX_4H01G218800 Horvu_MOREX_4H01G453800 Horvu_MOREX_4H01G550400 Horvu_MOREX_5H01G025600 Horvu_MOREX_5H01G535800 Horvu_MOREX_6H01G004300 Horvu_MOREX_6H01G041400 Horvu_MOREX_6H01G047500 Horvu_MOREX_6H01G047800 Horvu_MOREX_6H01G048400 Horvu_MOREX_6H01G048900 Horvu_MOREX_6H01G050400 Horvu_MOREX_6H01G053900 Horvu_MOREX_6H01G074200 Horvu_MOREX_6H01G121100 Horvu_MOREX_7H01G021500 Horvu_MOREX_7H01G708200 Horvu_MOREX_7H01G727400 Horvu_MOREX_7H01G727500 Horvu_MOREX_Un01G012300 Horvu_MOREX_Un01G032300 Horvu_MOREX_Un01G042600 Horvu_MOREX_Un01G079700 Horvu_MOREX_Un01G085000 Horvu_MOREX_Un01G088600
Horvu_MOREX_Un01G102200

Enzyme classification > EC_3 hydrolases > EC_3.5 hydrolase acting on carbon-nitrogen bond, other than peptide bond (2):
Horvu_MOREX_7H01G307600, Horvu_MOREX_7H01G194100

Enzyme classification > EC_3 hydrolases > EC_3.6 hydrolase acting on acid anhydride (27):
- Horvu_MOREX_1H01G241000
- Horvu_MOREX_1H01G295200
- Horvu_MOREX_1H01G458700
- Horvu_MOREX_2H01G019000
- Horvu_MOREX_2H01G113500
- Horvu_MOREX_2H01G400300
- Horvu_MOREX_2H01G481100
- Horvu_MOREX_2H01G539700
- Horvu_MOREX_2H01G683400
- Horvu_MOREX_3H01G364300
- Horvu_MOREX_3H01G437400
- Horvu_MOREX_4H01G078500
- Horvu_MOREX_4H01G274400
- Horvu_MOREX_4H01G278900
- Horvu_MOREX_4H01G442800
- Horvu_MOREX_4H01G523300
- Horvu_MOREX_4H01G550500
- Horvu_MOREX_5H01G251500
- Horvu_MOREX_5H01G540800
- Horvu_MOREX_6H01G471200
- Horvu_MOREX_7H01G068200
- Horvu_MOREX_7H01G097700
- Horvu_MOREX_7H01G108200
- Horvu_MOREX_7H01G243900
- Horvu_MOREX_7H01G244000
- Horvu_MOREX_7H01G356700
- Horvu_MOREX_7H01G643500
